Organism: Cupriavidus metallidurans CH34. Proteins placed by automatic annotation (unreviewed entries).

Sub-pathway: phosphatidate from CDP-diacylglycerol
Step 1 of 1: CDP-diacylglycerol diphosphatase (EC 3.6.1.26). Genes: Rmet_5614 (Q1LBK3)
  a CDP-1,2-diacyl-sn-glycerol + H2O = a 1,2-diacyl-sn-glycero-3-phosphate + CMP + 2 H(+) [RHEA:15221]

Pathway: CDP-diacylglycerol degradation (phospholipid metabolism) in Cupriavidus metallidurans CH34.
